One subsystem of EMBL GEMs Lactobacillus mellifer Bin4, a genome-scale metabolic model of Lactobacillus mellifer Bin4: 12 reactions and 9 genes.
The model file names no subsystems; reactions are grouped by the subsystem or pathway that their identifiers have in BiGG, VMH, KEGG or MetaCyc, so a group may be only a fragment of its pathway.

1. 4-aminobutyrate transaminase, EC 2.6.1.19
   4-Aminobutanoate + 2-Oxoglutarate → L-Glutamate + Succinic semialdehyde  (cytosol)
   Genes: WP_046316801.1

2. Succinate-semialdehyde dehydrogenase (NAD), EC 1.2.1.24
   H2O + NAD+ + Succinic semialdehyde → 2 H+ + NADH + Succinate  (cytosol)
   Genes: WP_046315438.1

3. Succinate-semialdehyde dehydrogenase (NADP), EC 1.2.1.79
   H2O + NADP+ + Succinic semialdehyde → 2 H+ + NADPH + Succinate  (cytosol)
   Genes: WP_046315438.1

4. Carbamoyl-phosphate synthase (glutamine-hydrolysing), EC 6.3.5.5
   2 ATP + L-Glutamine + H2O + Bicarbonate → 2 ADP + Carbamoyl phosphate + L-Glutamate + 2 H+ + Phosphate  (cytosol)
   Genes: WP_046315117.1 and WP_046315119.1

5. Ornithine carbamoyltransferase, EC 2.1.3.3
   Carbamoyl phosphate + Ornithine ⇌ L-Citrulline + H+ + Phosphate  (cytosol)
   Genes: WP_046315363.1

6. Argininosuccinate synthase, EC 6.3.4.5
   L-Aspartate + ATP + L-Citrulline → AMP + N(omega)-(L-Arginino)succinate + H+ + Diphosphate  (cytosol)
   Genes: WP_046315526.1

7. Argininosuccinate lyase, EC 4.3.2.1
   N(omega)-(L-Arginino)succinate ⇌ L-Arginine + Fumarate  (cytosol)
   Genes: WP_046315524.1

8. Ornithine cyclodeaminase, EC 4.3.1.12
   Ornithine → Ammonium + L-Proline  (cytosol)
   Genes: WP_046315295.1

9. Ornithine transaminase, EC 2.6.1.13
   2-Oxoglutarate + Ornithine → L-Glutamate + L-Glutamate 5-semialdehyde  (cytosol)

10. L-glutamate 5-semialdehyde dehydratase (spontaneous)
   L-Glutamate 5-semialdehyde → 1-Pyrroline-5-carboxylate + H+ + H2O  (cytosol)
   Genes: none (spontaneous)

11. Pyrroline-5-carboxylate reductase, EC 1.5.1.2
   1-Pyrroline-5-carboxylate + 2 H+ + NADPH → NADP+ + L-Proline  (cytosol)
   Genes: WP_046317915.1

12. Pyrroline-5-carboxylate reductase(nadh), EC 1.5.99.8
   1-Pyrroline-5-carboxylate + 2 H+ + NADH → NAD+ + L-Proline  (cytosol)
   Genes: WP_046317915.1

Genes: WP_046316801.1, WP_046315524.1, WP_046315526.1, WP_046315117.1, WP_046315119.1, WP_046315363.1, WP_046315295.1, WP_046317915.1, WP_046315438.1

Subsystem: Arginine and proline metabolism